Tetrahydrofolate biosynthesis in Corynebacterium resistens DSM 45100

Class: Cofactor biosynthesis. Proteins placed by automatic annotation (unreviewed entries).

Sub-pathway: 2-amino-4-hydroxy-6-hydroxymethyl-7,8-dihydropteridine diphosphate from 7,8-dihydroneopterin triphosphate
Step 3 of 4: dihydroneopterin aldolase (EC 4.1.2.25); 7,8-dihydroneopterin oxygenase (EC 1.13.11.81). Genes: folB (CRES_0185, F8E1Z4)
  7,8-dihydroneopterin = 6-hydroxymethyl-7,8-dihydropterin + glycolaldehyde [RHEA:10540]
  7,8-dihydroneopterin + O2 = 7,8-dihydroxanthopterin + glycolaldehyde + formate + H(+) [RHEA:45332]
Step 4 of 4: 2-amino-4-hydroxy-6-hydroxymethyldihydropteridine diphosphokinase (EC 2.7.6.3). Genes: folK (CRES_0186, F8E1Z5)
  6-hydroxymethyl-7,8-dihydropterin + ATP = (7,8-dihydropterin-6-yl)methyl diphosphate + AMP + H(+) [RHEA:11412]

Sub-pathway: 7,8-dihydrofolate from 2-amino-4-hydroxy-6-hydroxymethyl-7,8-dihydropteridine diphosphate and 4-aminobenzoate
Step 1 of 2: dihydropteroate synthase (EC 2.5.1.15). Genes: folP (CRES_0184, F8E1Z3)
  (7,8-dihydropterin-6-yl)methyl diphosphate + 4-aminobenzoate = 7,8-dihydropteroate + diphosphate [RHEA:19949]

Not placed at a step:
Other members. Genes: folA (CRES_0357, F8DXH5)
